Molybdopterin biosynthesis in Stenotrophomonas acidaminiphila

Class: Cofactor biosynthesis. Proteins placed by automatic annotation (unreviewed entries).

Member: molybdopterin synthase (EC 2.8.1.12). Genes: moaE (AOT14_36340, A0A0R0E082)
  2 [molybdopterin-synthase sulfur-carrier protein]-C-terminal-Gly-aminoethanethioate + cyclic pyranopterin phosphate + H2O = molybdopterin + 2 [molybdopterin-synthase sulfur-carrier protein]-C-terminal Gly-Gly + 2 H(+) [RHEA:26333]
Member: molybdopterin molybdotransferase (EC 2.10.1.1). Genes: moeA (AOT14_36360, A0A0S1B4H4)
  adenylyl-molybdopterin + molybdate = Mo-molybdopterin + AMP + H(+) [RHEA:35047]
Member: GTP 3',8-cyclase (EC 4.1.99.22). Genes: moaA (AOT14_36380, A0A0S1B4N4)
  GTP + AH2 + S-adenosyl-L-methionine = (8S)-3',8-cyclo-7,8-dihydroguanosine 5'-triphosphate + 5'-deoxyadenosine + L-methionine + A + H(+) [RHEA:49576]
Other members. Genes: moaC (AOT14_36370, A0A0R0E2I5)
